EMBL GEMs Niabella drilacis DSM 25811: Alternate Carbon Metabolism
Organism: Niabella drilacis DSM 25811
101 reactions and 88 genes.
The model file names no subsystems; reactions are grouped by the subsystem or pathway that their identifiers have in BiGG, VMH, KEGG or MetaCyc, so a group may be only a fragment of its pathway.

1. S-Propane-1,2-diol facilitated transport (12PPDt)
   (S)-Propane-1,2-diol [extracellular space] <=> (S)-Propane-1,2-diol [cytosol]

2. Lacaldehyde reductase (S-propane-1,2-diol forming) (LCARS), EC 1.1.1.77
   H+ + L-Lactaldehyde + NADH <=> (S)-Propane-1,2-diol + NAD+  (cytosol)
   Genes: WP_090388667.1 or WP_090391471.1

3. 2-dehydro-D-gluconate reductase (NADH) (2DGLCNRx)
   H+ + NADH + 2-Dehydro-D-gluconate => D-Gluconate + NAD+  (cytosol)
   Genes: WP_090392027.1

4. Gluconokinase (GNK), EC 2.7.1.12
   ATP + D-Gluconate => 6-Phospho-D-gluconate + ADP + H+  (cytosol)
   Genes: WP_090388006.1 or WP_090390442.1

5. 2-dehydro-D-gluconate reductase (NADPH) (2DGLCNRy), EC 1.1.1.215
   H+ + NADPH + 2-Dehydro-D-gluconate => D-Gluconate + NADP+  (cytosol)
   Genes: WP_090392027.1

6. 2hh24dd hydratase (2HH24DDH1)
   H2O + 2-Hydroxyhepta-2-4-dienedioate => 2,4-Dihydroxyhept-2-enedioate  (cytosol)

7. 2,4-dihydroxyhept-2-ene-1,7-dioic acid aldolase (DHEDAA), EC 4.1.2.52
   2,4-Dihydroxyhept-2-enedioate => Pyruvate + Succinic semialdehyde  (cytosol)
   Genes: WP_090389190.1

8. 2-dehydro-3-deoxy-6-phosphogalactonate aldolase (DDPGALA), EC 4.1.2.55
   2-Dehydro-3-deoxy-D-galactonate 6-phosphate <=> Glyceraldehyde 3-phosphate + Pyruvate  (cytosol)
   Genes: WP_090389395.1

9. Methylisocitrate lyase (MCITL2), EC 4.1.3.30
   Methylisocitrate <=> Pyruvate + Succinate  (cytosol)
   Genes: WP_090391116.1

10. Propanoyl-CoA: succinate CoA-transferase (PPCSCT), EC 2.8.3.1
   Propanoyl-CoA + Succinate => Propionate (n-C3:0) + Succinyl-CoA  (cytosol)
   Genes: WP_090392750.1

11. Acetate-CoA ligase (ADP-forming) (ACCOAL), EC 6.2.1.13
   ATP + CoA + Propionate (n-C3:0) => ADP + Phosphate + Propanoyl-CoA  (cytosol)
   Genes: WP_090388565.1

12. 2-methylcitrate synthase (MCITS), EC 2.3.3.5
   H2O + Oxaloacetate + Propanoyl-CoA => 2-Methylcitrate + CoA + H+  (cytosol)

13. Phosphate acetyltransferase (PTA2), EC 2.3.1.8
   Phosphate + Propanoyl-CoA => CoA + Propanoyl phosphate  (cytosol)

14. Propionate kinase (PPAKr), EC 2.7.2.15
   ADP + Propanoyl phosphate <=> ATP + Propionate (n-C3:0)  (cytosol)
   Genes: WP_090392972.1

15. Methylmalonyl-CoA mutase (MMM)
   Succinyl-CoA => (S)-Methylmalonyl-CoA  (cytosol)
   Genes: WP_090389545.1

16. Methylmalonyl-CoA epimerase (MME), EC 5.1.99.1
   (R)-Methylmalonyl-CoA <=> (S)-Methylmalonyl-CoA  (cytosol)
   Genes: WP_090392695.1

17. Methylmalonyl-CoA mutase (MMM2), EC 5.4.99.2
   Succinyl-CoA => (R)-Methylmalonyl-CoA  (cytosol)
   Genes: WP_090389545.1 or (WP_090388520.1 and WP_090389327.1)

18. Arabinose-5-phosphate isomerase (A5PISO), EC 5.3.1.13
   D-Ribulose 5-phosphate <=> D-Arabinose 5-phosphate  (cytosol)
   Genes: WP_090391877.1

19. N-acetylmuramate 6-phosphate hydrolase (ACM6PH), EC 4.2.1.126
   N-acetylmuramate 6-phosphate + H2O => N-Acetyl-D-glucosamine 6-phosphate + D-Lactate  (cytosol)
   Genes: WP_090389154.1

20. N-acetylglucosamine-6-phosphate deacetylase (AGDC), EC 3.5.1.25
   N-Acetyl-D-glucosamine 6-phosphate + H2O => Acetate + D-Glucosamine 6-phosphate  (cytosol)
   Genes: WP_090388250.1 or WP_090389072.1 or WP_090389573.1

21. Glucosamine-6-phosphate deaminase (G6PDA), EC 3.5.99.6
   D-Glucosamine 6-phosphate + H2O => D-Fructose 6-phosphate + Ammonium  (cytosol)
   Genes: WP_090389073.1 or WP_090389571.1 or WP_090391030.1

22. D-fructose 6-phosphate phosphatase (F6PP)
   D-Fructose 6-phosphate + H2O => D-Fructose + Phosphate  (cytosol)
   Genes: WP_090390003.1

23. Hexokinase (D-fructose:ATP) (HEX7), EC 2.7.1.4
   ATP + D-Fructose => ADP + D-Fructose 6-phosphate + H+  (cytosol)
   Genes: WP_090393233.1

24. Mannose-6-phosphate isomerase (MAN6PI), EC 5.3.1.8
   D-Mannose 6-phosphate <=> D-Fructose 6-phosphate  (cytosol)
   Genes: WP_090388036.1 or WP_090389007.1 or WP_090391827.1

25. Xylose isomerase (XYLI2), EC 5.3.1.5
   D-Glucose <=> D-Fructose  (cytosol)
   Genes: WP_090388912.1

26. N-acetylmannosamine 6-phosphate epimerase (AMANAPEr), EC 5.1.3.9
   N-Acetyl-D-mannosamine 6-phosphate <=> N-Acetyl-D-glucosamine 6-phosphate  (cytosol)

27. N-Acetylneuraminate lyase (ACNML), EC 4.1.3.3
   N-Acetylneuraminate => N-Acetyl-D-mannosamine + Pyruvate  (cytosol)
   Genes: WP_090390419.1 or WP_090390447.1

28. N-acetyl-D-mannosamine kinase (AMANK), EC 2.7.1.60
   N-Acetyl-D-mannosamine + ATP => N-Acetyl-D-mannosamine 6-phosphate + ADP + H+  (cytosol)

29. Alcohol dehydrogenase (methanol) (ALCD1), EC 1.1.1.244
   Methanol + NAD+ <=> Formaldehyde + H+ + NADH  (cytosol)
   Genes: WP_090388667.1

30. Alcohol dehydrogenase (glycerol) (ALCD19), EC 1.1.1.72
   D-Glyceraldehyde + H+ + NADH <=> Glycerol + NAD+  (cytosol)
   Genes: WP_090388667.1

31. Glycerol kinase (GLYK), EC 2.7.1.30
   ATP + Glycerol => ADP + Glycerol 3-phosphate + H+  (cytosol)
   Genes: WP_090391866.1

32. Glycerol-3-phosphate dehydrogenase (NADP) (G3PD2), EC 1.1.1.94
   Glycerol 3-phosphate + NADP+ <=> Dihydroxyacetone phosphate + H+ + NADPH  (cytosol)
   Genes: WP_090390681.1

33. L-fuculose 1-phosphate aldolase (FCLPA), EC 4.1.2.17
   L-Fuculose 1-phosphate <=> Dihydroxyacetone phosphate + L-Lactaldehyde  (cytosol)
   Genes: WP_090388459.1

34. Rhamnulose-1-phosphate aldolase (RMPA), EC 4.1.2.19
   L-Rhamnulose 1-phosphate <=> Dihydroxyacetone phosphate + L-Lactaldehyde  (cytosol)

35. Glycerol-3-phosphatase (G3PT), EC 3.1.3.21
   Glycerol 3-phosphate + H2O => Glycerol + Phosphate  (cytosol)
   Genes: WP_090390003.1

36. Alcohol dehydrogenase (butanol) (ALCD4), EC 1.1.1, 1.1.1.-
   NAD+ + Butanol <=> Butanal + H+ + NADH  (cytosol)
   Genes: WP_090388667.1

37. Butyraldehyde:ferredoxin oxidoreductase (BUTAFDOR)
   Butanal + H2O + Ferredoxin (oxidized form 4:2) <=> Butyrate (n-C4:0) + 3 H+ + Ferredoxin (reduced form 4:2)  (cytosol)

38. 3-methyl-2-oxopentanoate dehydrogenase (ferredoxin) (VOR3b)
   (S)-3-Methyl-2-oxopentanoate + CoA + Ferredoxin (oxidized form 4:2) <=> CO2 + H+ + 2-Methylbutanoyl-CoA + Ferredoxin (reduced form 4:2)  (cytosol)

39. Aldehyde dehydrogenase (phenylacetaldehyde, NAD) (ALDD19xr), EC 1.2.1.5
   H2O + NAD+ + Phenylacetaldehyde <=> 2 H+ + NADH + Phenylacetic acid  (cytosol)
   Genes: WP_090388665.1

40. Allantoate amidohydrolase (ALLTAMH), EC 3.5.3.9
   Allantoate + 2 H+ + 2 H2O => CO2 + 2 Ammonium + (-)-Ureidoglycolate  (cytosol)
   Genes: WP_090388237.1

41. Altronate hydrolase (ALTRH), EC 4.2.1.7
   D-Altronate => 2-Dehydro-3-deoxy-D-gluconate + H2O  (cytosol)

42. 2-dehydro-3-deoxygluconokinase (DDGLK), EC 2.7.1.45
   2-Dehydro-3-deoxy-D-gluconate + ATP => 2-Dehydro-3-deoxy-D-gluconate 6-phosphate + ADP + H+  (cytosol)
   Genes: WP_090390478.1

43. L-fucose isomerase (ARABDI), EC 5.3.1.3
   D Arabinose <=> D-Ribulose  (cytosol)
   Genes: WP_090388489.1 or WP_090388764.1

44. L-arabinose isomerase (ARAI), EC 5.3.1.4
   L-Arabinose <=> L-Ribulose  (cytosol)
   Genes: WP_090391269.1

45. L-ribulokinase (L-ribulose) (RBK_L1), EC 2.7.1.16
   ATP + L-Ribulose => ADP + H+ + L-Ribulose 5-phosphate  (cytosol)
   Genes: WP_090388006.1 or WP_090391271.1

46. L-ribulose-phosphate 4-epimerase (RBP4E), EC 5.1.3.4
   L-Ribulose 5-phosphate <=> D-Xylulose 5-phosphate  (cytosol)
   Genes: WP_090391270.1

47. Arginine deiminase (ARGDr), EC 3.5.3.6
   L-Arginine + H2O => L-Citrulline + Ammonium  (cytosol)
   Genes: WP_090388171.1

48. 3,5-cyclic-nucleotide phosphodiesterase (CDGUNPD)
   H2O + Cyclic diguanosine monophosphate => H+ + 5-Phosphoguanylyl(3->5)guanosine  (cytosol)
   Genes: WP_090388833.1 or WP_090390953.1 or WP_090392143.1

49. Cytidine hydrolase (CYTDH), EC 3.2.2.8
   Cytidine + H2O => Cytosine + D-Ribose  (cytosol)

50. Ribokinase (RBK), EC 2.7.1.15
   ATP + D-Ribose => ADP + H+ + Alpha-D-Ribose 5-phosphate  (cytosol)
   Genes: WP_090392652.1

51. Ribose 5-phosphate phosphatase (R5PP)
   H2O + Alpha-D-Ribose 5-phosphate => Phosphate + D-Ribose  (cytosol)
   Genes: WP_090390003.1

52. D(-)-tartrate dehydratase (DTARTD), EC 4.2.1.81
   D-tartrate => H2O + Oxaloacetate  (cytosol)
   Genes: WP_090393574.1

53. L-fucose isomerase (FCI), EC 5.3.1.3
   L-Fucose <=> L-fuculose  (cytosol)
   Genes: WP_090388489.1

54. L-fuculokinase (FCLK), EC 2.7.1.51
   ATP + L-fuculose => ADP + L-Fuculose 1-phosphate + H+  (cytosol)

55. Beta-fructofuranosidase (FFSD), EC 3.2.1.26
   H2O + Sucrose 6-phosphate => D-Fructose + D-Glucose 6-phosphate  (cytosol)
   Genes: WP_090389087.1

56. Phosphoglucomutase (PGMT), EC 5.4.2.5
   D-Glucose 1-phosphate <=> D-Glucose 6-phosphate  (cytosol)
   Genes: WP_090391272.1 or WP_090392378.1

57. D-galactose 1-phosphatase (GAL1PPpp), EC 3.1.3.94
   Alpha-D-Galactose 1-phosphate + H2O => D-Galactose + Phosphate  (periplasm)
   Genes: WP_090389022.1

58. Galactarate dehydratase (GALCTD), EC 4.2.1.42
   D-Galactarate => 5-Dehydro-4-deoxy-D-glucarate + H2O  (cytosol)
   Genes: WP_090390483.1

59. 5-dehydro-4-deoxyglucarate aldolase (GLCRAL), EC 4.1.2.20
   5-Dehydro-4-deoxy-D-glucarate => 2-Hydroxy-3-oxopropanoate + Pyruvate  (cytosol)
   Genes: WP_090389190.1

60. Hydroxypyruvate isomerase (HPYRI), EC 5.3.1.22
   Hydroxypyruvate <=> 2-Hydroxy-3-oxopropanoate  (cytosol)
   Genes: WP_090391527.1

61. L-galactonate oxidoreductase (GALCTLO), EC 1.1.1.
   L-Galactonate + NAD+ => H+ + NADH + D-Tagaturonate  (cytosol)
   Genes: WP_090393517.1

62. Glucuronate isomerase (D-galacturonate) (GUI2), EC 5.3.1.12
   D-Galacturonate <=> D-Tagaturonate  (cytosol)
   Genes: WP_090390482.1

63. Tagaturonate reductase (TAGURr), EC 1.1.1.58
   D-Altronate + NAD+ <=> H+ + NADH + D-Tagaturonate  (cytosol)
   Genes: WP_090390484.1

64. Galactonate dehydratase (GALCTND), EC 4.2.1.6
   D-Galactonate => 2-Dehydro-3-deoxy-D-galactonate + H2O  (cytosol)
   Genes: WP_090389395.1 or WP_090389396.1

65. 2-dehydro-3-deoxygalactonokinase (DDGALK), EC 2.7.1.58
   2-Dehydro-3-deoxy-D-galactonate + ATP => 2-Dehydro-3-deoxy-D-galactonate 6-phosphate + ADP + H+  (cytosol)
   Genes: WP_090389397.1

66. A-galactosidase (melibiose) (GALS3), EC 3.2.1.22
   H2O + Melibiose => D-Galactose + D-Glucose  (cytosol)
   Genes: WP_090390757.1 or WP_090393526.1

67. Galactokinase (GALKr), EC 2.7.1.6
   ATP + D-Galactose <=> ADP + Alpha-D-Galactose 1-phosphate + H+  (cytosol)
   Genes: WP_090391754.1

68. UDPglucose--hexose-1-phosphate uridylyltransferase (UGLT), EC 2.7.7.12
   Alpha-D-Galactose 1-phosphate + UDPglucose <=> D-Glucose 1-phosphate + UDPgalactose  (cytosol)

69. UDPglucose 4-epimerase (UDPG4E), EC 5.1.3.2
   UDPglucose <=> UDPgalactose  (cytosol)
   Genes: WP_090390378.1 or WP_090391342.1 or WP_090392019.1

70. Glucuronate isomerase (D-glucuronate) (GUI1), EC 5.3.1.12
   D-Glucuronate <=> D-Fructuronate  (cytosol)
   Genes: WP_090390482.1

71. Mannonate oxidoreductase (MANAO), EC 1.1.1.57
   D-Mannonate + NAD+ <=> D-Fructuronate + H+ + NADH  (cytosol)

72. Hydroxypyruvate reductase (NADH) (HPYRRx), EC 1.1.1.81
   H+ + Hydroxypyruvate + NADH => (R)-Glycerate + NAD+  (cytosol)
   Genes: WP_090392027.1

73. Hydroxypyruvate reductase (NADPH) (HPYRRy), EC 1.1.1.81
   H+ + Hydroxypyruvate + NADPH => (R)-Glycerate + NADP+  (cytosol)
   Genes: WP_090392027.1

74. L-idonate 5-dehydrogenase (IDOND), EC 1.1.1.366
   5-Dehydro-D-gluconate + H+ + NADH <=> L-Idonate + NAD+  (cytosol)

75. Ketoinositol reductase (INOSR)
   Myo-Inositol + NADP+ <=> H+ + NADPH + 2-Inosose  (cytosol)
   Genes: WP_090391026.1 or WP_090391825.1

76. B-galactosidase (LACZ), EC 3.2.1.23
   H2O + Lactose => D-Galactose + D-Glucose  (cytosol)
   Genes: WP_090390305.1 or WP_090390839.1 or WP_090392665.1 or WP_090392951.1 or WP_090393488.1

77. B-galactosidase (LACZpp), EC 3.2.1.23
   H2O + Lactose => D-Galactose + D-Glucose  (periplasm)
   Genes: WP_090393488.1

78. Lyxose isomerase (LYXI), EC 5.3.1.-
   L-Lyxose => L-Xylulose  (cytosol)

79. L-xylulokinase (XYLK2), EC 2.7.1.53
   ATP + L-Xylulose => ADP + H+ + L-Xylulose 5-phosphate  (cytosol)
   Genes: WP_090391271.1

80. L-xylulose 5-phosphate 3-epimerase (X5PL3E), EC 5.1.3.22
   L-Xylulose 5-phosphate => L-Ribulose 5-phosphate  (cytosol)
   Genes: WP_090391270.1

81. Malate decarboxylating oxidoreductase (decarboxylating) (MALDDH), EC 1.1.1.83
   D-Malate + NAD+ => CO2 + NADH + Pyruvate  (cytosol)

82. Maltodextrin glucosidase (maltoheptaose) (MLTG5), EC 3.2.1.20
   H2O + Maltoheptaose => D-Glucose + Maltohexaose  (cytosol)
   Genes: WP_090390757.1

83. Maltodextrin glucosidase (maltohexaose) (MLTG4), EC 3.2.1.20
   H2O + Maltohexaose => D-Glucose + Maltopentaose  (cytosol)
   Genes: WP_090390757.1

84. Maltodextrin glucosidase (maltopentaose) (MLTG3), EC 3.2.1.74
   H2O + Maltopentaose => D-Glucose + Maltotetraose  (cytosol)
   Genes: WP_090390757.1

85. Maltodextrin glucosidase (maltotetraose) (MLTG2)
   H2O + Maltotetraose => D-Glucose + Maltotriose  (cytosol)
   Genes: WP_090390757.1

86. Maltodextrin glucosidase (maltotriose) (MLTG1), EC 3.2.1.20
   H2O + Maltotriose => D-Glucose + Maltose  (cytosol)
   Genes: WP_090390757.1

87. Maltose trehalose isomerase (MTI), EC 5.4.99.16
   Trehalose <=> Maltose  (cytosol)
   Genes: WP_090389024.1

88. D-mannonate hydrolyase (MNNH), EC 4.2.1.8
   D-Mannonate => 2-Dehydro-3-deoxy-D-gluconate + H2O  (cytosol)
   Genes: WP_090392288.1

89. Phosphoglycolate phosphatase (PGLYCP), EC 3.1.3.18
   2-Phosphoglycolate + H2O => Glycolate + Phosphate  (cytosol)
   Genes: WP_090389146.1 or WP_090391353.1

90. Phosphomannomutase (PMANM), EC 5.4.2.8
   D-Mannose 1-phosphate <=> D-Mannose 6-phosphate  (cytosol)
   Genes: WP_090388899.1 or WP_090391369.1 or WP_090392395.1

91. Mannose 6-phosphate phosphatase (MN6PP)
   H2O + D-Mannose 6-phosphate => D-Mannose + Phosphate  (cytosol)
   Genes: WP_090390003.1

92. Hexokinase (D-mannose:ATP) (HEX4), EC 2.7.1.7
   ATP + D-Mannose => ADP + H+ + D-Mannose 6-phosphate  (cytosol)

93. Phosphopentomutase 2 (deoxyribose) (PPM2), EC 5.4.2.7
   2-Deoxy-D-ribose 1-phosphate <=> 2-Deoxy-D-ribose 5-phosphate  (cytosol)

94. Deoxyribose-phosphate aldolase (DRPA), EC 4.1.2.4
   2-Deoxy-D-ribose 5-phosphate => Acetaldehyde + Glyceraldehyde 3-phosphate  (cytosol)
   Genes: WP_090392340.1

95. Aldehyde dehydrogenase (acetaldehyde, NAD) (ALDD2x), EC 1.2.1.5
   Acetaldehyde + H2O + NAD+ => Acetate + 2 H+ + NADH  (cytosol)
   Genes: WP_090390153.1 or WP_090390155.1 or WP_090390164.1 or WP_090391471.1

96. L-rhamnose isomerase (RMI), EC 5.3.1.14
   L-Rhamnose <=> L-Rhamnulose  (cytosol)
   Genes: WP_090388556.1

97. Rhamnulokinase (RMK), EC 2.7.1.5
   ATP + L-Rhamnulose => ADP + H+ + L-Rhamnulose 1-phosphate  (cytosol)
   Genes: WP_090388461.1

98. Sucrose hydrolyzing enzyme (SUCR), EC 3.2.1.48
   H2O + Sucrose => D-Fructose + D-Glucose  (cytosol)
   Genes: WP_090389087.1

99. Trehalose-6-phosphate hydrolase (TRE6PH), EC 3.2.1.93
   H2O + Alpha,alpha'-Trehalose 6-phosphate => D-Glucose 6-phosphate + D-Glucose  (cytosol)
   Genes: WP_090388474.1

100. Xylose isomerase (XYLI1), EC 5.3.1.5
   D-Xylose <=> D-Xylulose  (cytosol)
   Genes: WP_090388912.1

101. Xylulokinase (XYLK), EC 2.7.1.17
   ATP + D-Xylulose => ADP + H+ + D-Xylulose 5-phosphate  (cytosol)
   Genes: WP_090388911.1 or WP_090389075.1 or WP_090391271.1